Nitrogen metabolism in Prevotella falsenii DSM 22864 JCM 15124
Subsystem of EMBL GEMs Prevotella falsenii DSM 22864 JCM 15124, a genome-scale metabolic model of Prevotella falsenii DSM 22864 JCM 15124. It holds 5 reactions and 2 genes.
The model file names no subsystems; reactions are grouped by the subsystem or pathway that their identifiers have in BiGG, VMH, KEGG or MetaCyc, so a group may be only a fragment of its pathway.

1. Agmatine deaminase, EC 3.5.3.12
   Agmatine + H2O → H+ + Ammonium + N-Carbamoylputrescine  (cytosol)

2. N-carbamoylputrescine amidohydrolase
   2 H+ + 2 H2O + N-Carbamoylputrescine → Bicarbonate + Ammonium + Putrescine  (cytosol)
   Genes: WP_024999299.1

3. GLYCL 2, EC 2.1.2.10
   CO2 + 5,10-Methylenetetrahydrofolate + Nicotinamide adenine dinucleotide - reduced + Ammonium → Glycine + Nicotinamide adenine dinucleotide + 5,6,7,8-Tetrahydrofolate  (cytosol)
   Genes: WP_024997947.1

4. Nitrite Reductase (Ubiquinole-8, periplasm)
   3 Ubiquinol-8 [cytosol] + 2 H+ [periplasm] + Nitrite [periplasm] → 3 Ubiquinone-8 [cytosol] + 2 H2O [periplasm] + Ammonium [periplasm]

5. Nitrite Reductase (Menaquinole-8, periplasm)
   3 Menaquinol 8 [cytosol] + 2 H+ [periplasm] + Nitrite [periplasm] → 3 Menaquinone 8 [cytosol] + 2 H2O [periplasm] + Ammonium [periplasm]

Genes: WP_024999299.1, WP_024997947.1